Methionine Metabolism in Thermus amyloliquefaciens YIM 77409
Subsystem of EMBL GEMs Thermus amyloliquefaciens YIM 77409, a genome-scale metabolic model of Thermus amyloliquefaciens YIM 77409. It holds 13 reactions and 8 genes.
The model file names no subsystems; reactions are grouped by the subsystem or pathway that their identifiers have in BiGG, VMH, KEGG or MetaCyc, so a group may be only a fragment of its pathway.

1. Homoserine O trans acetylase, EC 2.3.1.31
   Acetyl-CoA + L-Homoserine ⇌ CoA + O Acetyl L homoserine  (cytosol)
   Genes: WP_038056853.1 or WP_038056917.1

2. O acetylhomoserine  thiol  lyase, EC 2.5.1.49
   Hydrogen sulfide + O Acetyl L homoserine → Acetate + H+ + L-Homocysteine  (cytosol)
   Genes: WP_038056853.1 or WP_038056915.1

3. Methionine synthase, EC 2.1.1.13
   5-Methyltetrahydrofolate + L-Homocysteine → H+ + L-Methionine + 5,6,7,8-Tetrahydrofolate  (cytosol)
   Genes: WP_038057007.1

4. Methionine adenosyltransferase, EC 2.5.1.6
   ATP + H2O + L-Methionine → S-Adenosyl-L-methionine + Phosphate + Diphosphate  (cytosol)
   Genes: WP_038059178.1

5. Cytosine 5 methyltransferase, EC 2.1.1.37
   S-Adenosyl-L-methionine + Cytosine ⇌ S-Adenosyl-L-homocysteine + H+ + 5-Methylcytosine  (cytosol)

6. S-adenosylhomocysteine nucleosidase, EC 3.2.2.9
   S-Adenosyl-L-homocysteine + H2O → Adenine + S-Ribosyl-L-homocysteine  (cytosol)
   Genes: WP_038057757.1

7. S-ribosylhomocysteine cleavage enzyme, EC 4.4.1.21
   S-Ribosyl-L-homocysteine → 4,5-dihydroxy-2,3-pentanedione + L-Homocysteine  (cytosol)
   Genes: WP_038057759.1

8. 4,5-dihydroxy-2,3-pentanedione cyclization (spontaneous)
   4,5-dihydroxy-2,3-pentanedione → (2R,4S)-2-methyl-2,4-dihydroxydihydrofuran-3-one  (cytosol)
   Genes: none (spontaneous)

9. (2R,4S)-2-methyl-2,3,3,4-tetrahydroxytetrahydrofuran synthesis (spontaneous)
   H2O + (2R,4S)-2-methyl-2,4-dihydroxydihydrofuran-3-one → (2R,4S)-2-methyl-2,3,3,4-tetrahydroxytetrahydrofuran  (cytosol)
   Genes: none (spontaneous)

10. Homoserine O-succinyltransferase, EC 2.3.1.46
   L-Homoserine + Succinyl-CoA → CoA + O-Succinyl-L-homoserine  (cytosol)

11. O-succinylhomoserine lyase (L-cysteine), EC 2.5.1.48
   L-Cysteine + O-Succinyl-L-homoserine → L-Cystathionine + H+ + Succinate  (cytosol)
   Genes: WP_038056915.1

12. Cystathionine b-lyase, EC 4.4.1.8
   L-Cystathionine + H2O → L-Homocysteine + Ammonium + Pyruvate  (cytosol)
   Genes: WP_038058409.1

13. O-succinylhomoserine lyase (H2S), EC 2.5.1.48
   Hydrogen sulfide + O-Succinyl-L-homoserine → H+ + L-Homocysteine + Succinate  (cytosol)
   Genes: WP_038056853.1